Alpha-ribazole biosynthesis in Yersinia thracica

Class: Nucleoside biosynthesis. Proteins placed by automatic annotation (unreviewed entries).

Sub-pathway: alpha-ribazole from 5,6-dimethylbenzimidazole
Step 1 of 2: nicotinate-nucleotide--dimethylbenzimidazole phosphoribosyltransferase (EC 2.4.2.21). Genes: cobT (ERS008472_02199, A0A0T9PNM1)
  5,6-dimethylbenzimidazole + nicotinate beta-D-ribonucleotide = alpha-ribazole 5'-phosphate + nicotinate + H(+) [RHEA:11196]
